MapMan bin: Cell cycle organisation > mitosis and meiosis > meiotic recombination > DNA strand exchange > RPA presynaptic filament assembly factor complex > component RPA3
Species: Spirodela polyrhiza
Database: MapMan bin assignment (PLAZA 5.0)
Identifier: 13.3.5.4.4.3
Parent bin: Cell cycle organisation > mitosis and meiosis > meiotic recombination > DNA strand exchange > RPA presynaptic filament assembly factor complex

Genes assigned to this bin (1):
- Spipo14G0007400
